Organism: Oceanicella actignis. Proteins placed by automatic annotation (unreviewed entries).

Other members. Genes: acpP (SAMN05216200_11213, A0A1M7TZK3)

Pathway: KDO(2)-lipid A biosynthesis (glycolipid biosynthesis) in Oceanicella actignis.
